Organism: Aporhodopirellula sallentina SM41. Proteins placed by automatic annotation (unreviewed entries).

Sub-pathway: L-tryptophan from chorismate
Step 1 of 5: anthranilate synthase (EC 4.1.3.27). Genes: trpE (RSSM_01349, M5UMK1)
  chorismate + L-glutamine = anthranilate + pyruvate + L-glutamate + H(+) [RHEA:21732]
Step 2 of 5: anthranilate phosphoribosyltransferase (EC 2.4.2.18). Genes: trpD (RSSM_02856, M5UI76)
  N-(5-phospho-beta-D-ribosyl)anthranilate + diphosphate = 5-phospho-alpha-D-ribose 1-diphosphate + anthranilate [RHEA:11768]
Step 3 of 5: phosphoribosylanthranilate isomerase (EC 5.3.1.24). Genes: trpF (RSSM_01444, M5UM84)
  N-(5-phospho-beta-D-ribosyl)anthranilate = 1-(2-carboxyphenylamino)-1-deoxy-D-ribulose 5-phosphate [RHEA:21540]
Step 4 of 5: indole-3-glycerol-phosphate synthase (EC 4.1.1.48). Genes: trpC (RSSM_01412, M5U6R9)
  1-(2-carboxyphenylamino)-1-deoxy-D-ribulose 5-phosphate + H(+) = (1S,2R)-1-C-(indol-3-yl)glycerol 3-phosphate + CO2 + H2O [RHEA:23476]
Step 5 of 5: tryptophan synthase (EC 4.2.1.20). Genes: trpB (RSSM_03285, M5UBN1), trpA (RSSM_01545, M5UGP5)
  (1S,2R)-1-C-(indol-3-yl)glycerol 3-phosphate + L-serine = D-glyceraldehyde 3-phosphate + L-tryptophan + H2O [RHEA:10532]

Pathway: L-tryptophan biosynthesis (amino-acid biosynthesis) in Aporhodopirellula sallentina SM41.
